One subsystem of 2290935.3 (emmamglass/ProbioticsAndWomensHealth), a genome-scale metabolic model of Parabacteroides acidifaciens: 10 reactions and 33 genes.
The model file names no subsystems; reactions are grouped by the subsystem or pathway that their identifiers have in BiGG, VMH, KEGG or MetaCyc, so a group may be only a fragment of its pathway.
Identifiers like cpf:CPF_1087 are KEGG genes, often of other species, which seem to stand in for this genome's matching genes.

reaction | equation | compartment | EC | gene rule | PMID
1,4-alpha-D-Glucan:orthophosphate alpha-D-glucosyltransferase | Glucose-1-phosphate + Amylose ⇌ Starch + Phosphate | cytosol | 2.4.1.1 | cpf:CPF_1087 or parc:CI960_03120 or pdi:BDI_2005 or mhi:Mhar_1198 or bth:BT_4689 or osp:Odosp_0296 | -
maltose glucohydrolase | Maltose + H2O ⇌ 2 ALPHA-D-GLUCOSE | cytosol | 3.2.1.20 | bfb:VU15_05805 or ruf:TH63_00410 or pmuc:ING2E5A_0905 or bis:DXK01_004960 or parc:CI960_12325 or arb:A9P82_00655 | -
R06088 | H2O + Sucrose ⇌ FRUCTOSE + ALPHA-D-GLUCOSE | cytosol | 3.2.1.20, 3.2.1.26, 3.2.1.48 | bfb:VU15_05805 or mhd:Marky_0902 or ruf:TH63_00410 or pmuc:ING2E5A_0905 or bis:DXK01_004960 or parc:CI960_12325 or scp:HMPREF0833_10077 or arb:A9P82_00655 | -
Hexokinase | ATP + FRUCTOSE ⇌ ADP + H+ + 6-O-phosphonato-beta-D-fructofuranose | cytosol | 2.7.1.1, 2.7.1.4 | pdi:BDI_2901 or bme:BMEI1779 or pdi:BDI_3374 or bvu:BVU_1665 or parc:CI960_11660 | -
D-Glucoside glucohydrolase | D-Glucoside + H2O ⇌ ROH + D-Glucose | cytosol | 3.2.1.21 | bvs:BARVI_10635 or dys:G7050_11220 or cja:CJA_1140 or btho:Btheta7330_04370 or bun:Bun01g_09300 or parc:CI960_09755 or bfs:BF9343_2818 or salh:HMF8227_00894 or bcel:BcellWH2_02757 | -
Cellobiose Glucohydrolase | CELB + H2O ⇌ 2 beta-D-Glucose | cytosol | 3.2.1.21 | bvs:BARVI_10635 or dys:G7050_11220 or cja:CJA_1140 or btho:Btheta7330_04370 or bun:Bun01g_09300 or parc:CI960_09755 or bfs:BF9343_2818 or salh:HMF8227_00894 or bcel:BcellWH2_02757 | -
Beta-Fructofuranosidase | 6-Phosphosucrose + H2O ⇌ D-glucose-6-phosphate + D-Fructose | cytosol | 3.2.1.26 | mhd:Marky_0902 or scp:HMPREF0833_10077 | -
beta-D-Glucose 1-phosphate 1,6-phosphomutase | beta-D-Glucose 1-phosphate ⇌ beta-D-Glucose 6-phosphate | cytosol | 5.4.2.6 | osp:Odosp_1467 or dys:G7050_16085 | -
UDP glucuronic epimerase | UDPglucuronate ⇌ UDPgalacturonate | cytosol | 5.1.3.6 | deo:CAY53_10930 | -
Udp-Glucuronate Decarboxylase | H+ + UDPglucuronate → UDP-xylose + CO2 | cytosol | 4.1.1.35 | bfs:BF9343_1479 or pdi:BDI_1050 | -

Subsystem: Starch and sucrose metabolism